Other glycan degradation - Humulus lupulus (common hop)
KEGG pathway hlp00511
Organism: Humulus lupulus (common hop) (Eukaryotes > Plants > Eudicots > Hemp family)
Projected from a reference pathway through KEGG orthologs, so not all of it need apply to this organism.
Only part of this genome's gene assignments is listed here.
Class: Metabolism > Glycan biosynthesis and metabolism

[Genes]
  133798723: beta-galactosidase [K01190; EC 3.2.1.23]
  133798176: mannosyl-glycoprotein endo-beta-N-acetylglucosaminidase [K01227; EC 3.2.1.96]
  133798052: N4-(beta-N-acetylglucosaminyl)-L-asparaginase [K01444; EC 3.5.1.26]
  133794474: beta-galactosidase [K12309; EC 3.2.1.23]
  133796502: alpha-L-fucosidase 2-like isoform X1 [K15923; EC 3.2.1.51]
  133801081: uncharacterized protein LOC133801081 [K17108; EC 3.2.1.45]
  133819784: uncharacterized protein LOC133819784 [K17108; EC 3.2.1.45]
